Organism: Hwanghaeella grinnelliae. Proteins placed by automatic annotation (unreviewed entries).

Sub-pathway: D-alanine from L-alanine
Step 1 of 1: alanine racemase (EC 5.1.1.1). Genes: alr (EOI86_04040, A0A3S2WU14)
  L-alanine = D-alanine [RHEA:20249]

Pathway: D-alanine biosynthesis (amino-acid biosynthesis) in Hwanghaeella grinnelliae.
